Organism: Penicillium nordicum. Proteins placed by automatic annotation (unreviewed entries).

Sub-pathway: succinate from succinyl-CoA (ligase route)
Step 1 of 1: succinate--CoA ligase (ADP-forming) (EC 6.2.1.5). Genes: ACN38_g2547 (A0A0M8PF88), ACN38_g1901 (A0A0M9WJE0)
  succinate + ATP + CoA = succinyl-CoA + ADP + phosphate [RHEA:17661]

Sub-pathway: fumarate from succinate (eukaryal route)
Step 1 of 1: succinate dehydrogenase (EC 1.3.5.1). Genes: ACN38_g1614 (A0A0M8PBG5), ACN38_g7502 (A0A0N0RYH7)
  a quinone + succinate = fumarate + a quinol [RHEA:40523]

Not placed at a step:
Other members. Genes: ACN38_g1065 (A0A0M8PHW4)

Pathway: tricarboxylic acid cycle (carbohydrate metabolism) in Penicillium nordicum.
